LPS core biosynthesis in Palleronia sediminis

Class: Bacterial outer membrane biogenesis. Proteins placed by automatic annotation (unreviewed entries).

Member: lipid IVA 3-deoxy-D-manno-octulosonic acid transferase (EC 2.4.99.12). Genes: E2L08_12035 (A0A4R6AAC9), E2L08_01985 (A0A4V3BAS9)
  lipid IVA (E. coli) + CMP-3-deoxy-beta-D-manno-octulosonate = alpha-Kdo-(2->6)-lipid IVA (E. coli) + CMP + H(+) [RHEA:28066]
